# Purine metabolism - Blastococcus brunescens
KEGG pathway bbrg00230
Organism: Blastococcus brunescens (Prokaryotes > Bacteria > Actinomycetota > Blastococcus)
The steps and any description are KEGG's general ones. This genome's genes are matched to them by orthology.
Class: Metabolism > Nucleotide metabolism

## Guanine ribonucleotide biosynthesis, IMP => GDP,GTP (module M00050, complete in this genome)
1) IMP => Xanthosine 5'-phosphate. IMP + NAD+ + H2O <=> Xanthosine 5'-phosphate + NADH + H+ (R01130, EC 1.1.1.205). Catalysed by IMP dehydrogenase: U6N30_24815, U6N30_24820.
2) Xanthosine 5'-phosphate => GMP. ATP + Xanthosine 5'-phosphate + Ammonia <=> AMP + Diphosphate + GMP (R01230, EC 6.3.5.2). Catalysed by GMP synthase (glutamine-hydrolysing): U6N30_10175, guaA (U6N30_24810), U6N30_30760. Alternatively: ATP + Xanthosine 5'-phosphate + L-Glutamine + H2O <=> AMP + Diphosphate + GMP + L-Glutamate (R01231, EC 6.3.5.2). Catalysed by GMP synthase (glutamine-hydrolysing): U6N30_10175, guaA, U6N30_30760.
3) GMP <=> GDP. ATP + GMP <=> ADP + GDP (R00332, EC 2.7.4.8). Catalysed by guanylate kinase: U6N30_12545.
4) GDP <=> GTP. ATP + GDP <=> ADP + GTP (R00330, EC 2.7.4.6). Catalysed by nucleoside-diphosphate kinase: ndk (U6N30_07690).

## Adenine ribonucleotide biosynthesis, IMP => ADP,ATP (module M00049, complete in this genome)
1) IMP => N6-(1,2-Dicarboxyethyl)-AMP. GTP + IMP + L-Aspartate <=> GDP + Orthophosphate + N6-(1,2-Dicarboxyethyl)-AMP (R01135, EC 6.3.4.4). Catalysed by adenylosuccinate synthase: U6N30_26830.
2) N6-(1,2-Dicarboxyethyl)-AMP => AMP. N6-(1,2-Dicarboxyethyl)-AMP <=> Fumarate + AMP (R01083, EC 4.3.2.2). Catalysed by adenylosuccinate lyase: purB (U6N30_26810).
3) AMP <=> ADP. ATP + AMP <=> 2 ADP (R00127, EC 2.7.4.3). Catalysed by adenylate kinase: U6N30_25070.
4) ADP <=> ATP. ATP + NDP <=> ADP + Nucleoside triphosphate (R00331, EC 2.7.4.6). Catalysed by nucleoside-diphosphate kinase: ndk.

## Deoxyribonucleotide biosynthesis, ADP/GDP/CDP/UDP => dATP/dGTP/dCTP/dUTP (module M00053, complete in this genome)
1) ADP => dADP. dADP + Thioredoxin disulfide + H2O <=> Thioredoxin + ADP (R02017, EC 1.17.4.1). Catalysed by ribonucleoside-diphosphate reductase alpha chain: U6N30_20740; ribonucleoside-diphosphate reductase beta chain: U6N30_03840.
2) dADP <=> dATP. ATP + dADP <=> ADP + dATP (R01137, EC 2.7.4.6). Catalysed by nucleoside-diphosphate kinase: ndk.
3) New starting compound: GDP => dGDP. dGDP + Thioredoxin disulfide + H2O <=> GDP + Thioredoxin (R02019, EC 1.17.4.1). Catalysed by ribonucleoside-diphosphate reductase alpha chain: U6N30_20740; ribonucleoside-diphosphate reductase beta chain: U6N30_03840.
4) dGDP <=> dGTP. ATP + dGDP <=> ADP + dGTP (R01857, EC 2.7.4.6). Catalysed by nucleoside-diphosphate kinase: ndk.
5) New starting compound: CDP => dCDP. dCDP + Thioredoxin disulfide + H2O <=> Thioredoxin + CDP (R02024, EC 1.17.4.1). Catalysed by ribonucleoside-diphosphate reductase alpha chain: U6N30_20740; ribonucleoside-diphosphate reductase beta chain: U6N30_03840.
6) dCDP => dCTP. ATP + dCDP <=> ADP + dCTP (R02326, EC 2.7.4.6). Catalysed by nucleoside-diphosphate kinase: ndk.
7) New starting compound: UDP => dUDP. dUDP + Thioredoxin disulfide + H2O <=> Thioredoxin + UDP (R02018, EC 1.17.4.1). Catalysed by ribonucleoside-diphosphate reductase alpha chain: U6N30_20740; ribonucleoside-diphosphate reductase beta chain: U6N30_03840.
8) dUDP => dUTP. ATP + dUDP <=> ADP + dUTP (R02331, EC 2.7.4.6). Catalysed by nucleoside-diphosphate kinase: ndk.

## De novo purine biosynthesis, PRPP + glutamine => IMP (module M00048, partly present)
1) 5-Phospho-alpha-D-ribose 1-diphosphate + L-Glutamine => 5-Phosphoribosylamine. Reaction R01072. No gene is listed for this step.
2) 5-Phosphoribosylamine => 5'-Phosphoribosylglycinamide. ATP + 5-Phosphoribosylamine + Glycine <=> ADP + Orthophosphate + 5'-Phosphoribosylglycinamide (R04144, EC 6.3.4.13). Catalysed by phosphoribosylamine---glycine ligase: purD (U6N30_26820).
3) 5'-Phosphoribosylglycinamide => 5'-Phosphoribosyl-N-formylglycinamide. Reaction R04325 or R06974. No gene is listed for this step.
4) 5'-Phosphoribosyl-N-formylglycinamide => 2-(Formamido)-N1-(5'-phosphoribosyl)acetamidine. ATP + 5'-Phosphoribosyl-N-formylglycinamide + L-Glutamine + H2O <=> ADP + Orthophosphate + 2-(Formamido)-N1-(5'-phosphoribosyl)acetamidine + L-Glutamate (R04463, EC 6.3.5.3). Catalysed by phosphoribosylformylglycinamidine synthase subunit PurS: purS (U6N30_26795); phosphoribosylformylglycinamidine synthase subunit PurQ / glutaminase: purQ (U6N30_26790); phosphoribosylformylglycinamidine synthase subunit PurL: U6N30_26780.
5) 2-(Formamido)-N1-(5'-phosphoribosyl)acetamidine => Aminoimidazole ribotide. ATP + 2-(Formamido)-N1-(5'-phosphoribosyl)acetamidine <=> ADP + Orthophosphate + Aminoimidazole ribotide (R04208, EC 6.3.3.1). Catalysed by phosphoribosylformylglycinamidine cyclo-ligase: purM (U6N30_26740).
6) Aminoimidazole ribotide => 5-Carboxyamino-1-(5-phospho-D-ribosyl)imidazole. ATP + Aminoimidazole ribotide + HCO3- <=> ADP + Orthophosphate + 5-Carboxyamino-1-(5-phospho-D-ribosyl)imidazole (R07404, EC 6.3.4.18). Catalysed by 5-(carboxyamino)imidazole ribonucleotide synthase: U6N30_24055.
7) 5-Carboxyamino-1-(5-phospho-D-ribosyl)imidazole <=> 1-(5-Phospho-D-ribosyl)-5-amino-4-imidazolecarboxylate (R07405, EC 5.4.99.18). Catalysed by 5-(carboxyamino)imidazole ribonucleotide mutase: U6N30_24045.
8) 1-(5-Phospho-D-ribosyl)-5-amino-4-imidazolecarboxylate <=> 1-(5'-Phosphoribosyl)-5-amino-4-(N-succinocarboxamide)-imidazole. ATP + 1-(5-Phospho-D-ribosyl)-5-amino-4-imidazolecarboxylate + L-Aspartate <=> ADP + Orthophosphate + 1-(5'-Phosphoribosyl)-5-amino-4-(N-succinocarboxamide)-imidazole (R04591, EC 6.3.2.6). Catalysed by phosphoribosylaminoimidazole-succinocarboxamide synthase: U6N30_26805.
9) 1-(5'-Phosphoribosyl)-5-amino-4-(N-succinocarboxamide)-imidazole <=> 1-(5'-Phosphoribosyl)-5-amino-4-imidazolecarboxamide. 1-(5'-Phosphoribosyl)-5-amino-4-(N-succinocarboxamide)-imidazole <=> Fumarate + 1-(5'-Phosphoribosyl)-5-amino-4-imidazolecarboxamide (R04559, EC 4.3.2.2). Catalysed by adenylosuccinate lyase: purB.
10) 1-(5'-Phosphoribosyl)-5-amino-4-imidazolecarboxamide => 1-(5'-Phosphoribosyl)-5-formamido-4-imidazolecarboxamide. 10-Formyltetrahydrofolate + 1-(5'-Phosphoribosyl)-5-amino-4-imidazolecarboxamide <=> Tetrahydrofolate + 1-(5'-Phosphoribosyl)-5-formamido-4-imidazolecarboxamide (R04560, EC 2.1.2.3). Catalysed by phosphoribosylaminoimidazolecarboxamide formyltransferase / IMP cyclohydrolase: U6N30_24615.
11) 1-(5'-Phosphoribosyl)-5-formamido-4-imidazolecarboxamide <=> IMP. IMP + H2O <=> 1-(5'-Phosphoribosyl)-5-formamido-4-imidazolecarboxamide (R01127, EC 3.5.4.10). Catalysed by phosphoribosylaminoimidazolecarboxamide formyltransferase / IMP cyclohydrolase: U6N30_24615.

## Adenine ribonucleotide degradation, AMP => Urate (module M00958, partly present)
1) AMP => IMP. Reaction R00181. No gene is listed for this step.
2) IMP => Inosine. IMP + H2O <=> Inosine + Orthophosphate (R01126, EC 3.1.3.5). Catalysed by 5'-nucleotidase: U6N30_22235; 5'-nucleotidase: U6N30_22945.
3) From the substrate of step 1: AMP => Adenosine. AMP + H2O <=> Adenosine + Orthophosphate (R00183, EC 3.1.3.5). Catalysed by 5'-nucleotidase: U6N30_22235; 5'-nucleotidase: U6N30_22945.
4) Adenosine => Inosine. Adenosine + H2O <=> Inosine + Ammonia (R01560, EC 3.5.4.4). Catalysed by adenosine deaminase: U6N30_24480; purine-nucleoside/S-methyl-5'-thioadenosine phosphorylase / adenosine deaminase: pgeF (U6N30_11550).
5) Inosine <=> Hypoxanthine. Inosine + Orthophosphate <=> Hypoxanthine + alpha-D-Ribose 1-phosphate (R01863, EC 2.4.2.1). Catalysed by purine-nucleoside phosphorylase: U6N30_24385; purine-nucleoside/S-methyl-5'-thioadenosine phosphorylase / adenosine deaminase: pgeF.
6) Hypoxanthine => Xanthine. Hypoxanthine + NAD+ + H2O <=> Xanthine + NADH + H+ (R01768, EC 1.17.1.4). Catalysed by xanthine dehydrogenase YagS FAD-binding subunit: U6N30_05070; xanthine dehydrogenase iron-sulfur-binding subunit: U6N30_28725; xanthine dehydrogenase YagT iron-sulfur-binding subunit: U6N30_05065.
7) Xanthine => Urate. Xanthine + NAD+ + H2O <=> Urate + NADH + H+ (R02103, EC 1.17.1.4). Catalysed by xanthine dehydrogenase YagS FAD-binding subunit: U6N30_05070; xanthine dehydrogenase iron-sulfur-binding subunit: U6N30_28725; xanthine dehydrogenase YagT iron-sulfur-binding subunit: U6N30_05065.

## Purine degradation, xanthine => urea (module M00546, partly present)
1) Xanthine => Urate. Reaction R02103 (U6N30_05070, U6N30_28725, U6N30_05065), as in step 7 of module M00958.
2) Urate => 5-Hydroxyisourate. Urate + Oxygen + H2O <=> 5-Hydroxyisourate + Hydrogen peroxide (R02106, EC 1.7.3.3). Catalysed by urate oxidase: pucL (U6N30_30680).
3) 5-Hydroxyisourate => 5-Hydroxy-2-oxo-4-ureido-2,5-dihydro-1H-imidazole-5-carboxylate. 5-Hydroxyisourate + H2O <=> 5-Hydroxy-2-oxo-4-ureido-2,5-dihydro-1H-imidazole-5-carboxylate (R06601, EC 3.5.2.17). Catalysed by 5-hydroxyisourate hydrolase: uraH (U6N30_30685).
4) 5-Hydroxy-2-oxo-4-ureido-2,5-dihydro-1H-imidazole-5-carboxylate => (S)-Allantoin. 5-Hydroxy-2-oxo-4-ureido-2,5-dihydro-1H-imidazole-5-carboxylate <=> (S)-Allantoin + CO2 (R06604, EC 4.1.1.97). Catalysed by 2-oxo-4-hydroxy-4-carboxy-5-ureidoimidazoline decarboxylase: uraD (U6N30_30690).
5) (S)-Allantoin <=> Allantoate. Reaction R02425. No gene is listed for this step.
6) Allantoate <=> Urea. Allantoate + H2O <=> (S)-Ureidoglycolate + Urea (R02422, EC 3.5.3.4). Catalysed by allantoicase: U6N30_31190.

## Guanine ribonucleotide degradation, GMP => Urate (module M00959, partly present)
1) GMP => Guanosine. GMP + H2O <=> Guanosine + Orthophosphate (R01227, EC 3.1.3.5). Catalysed by 5'-nucleotidase: U6N30_22235; 5'-nucleotidase: U6N30_22945.
2) Guanosine <=> Guanine. Guanosine + Orthophosphate <=> Guanine + alpha-D-Ribose 1-phosphate (R02147, EC 2.4.2.1). Catalysed by purine-nucleoside phosphorylase: U6N30_24385; purine-nucleoside/S-methyl-5'-thioadenosine phosphorylase / adenosine deaminase: pgeF.
3) Guanine => Xanthine. Reaction R01676. No gene is listed for this step.
4) Xanthine => Urate. Reaction R02103 (U6N30_05070, U6N30_28725, U6N30_05065), as in step 7 of module M00958.

## Further reactions
* 1-(5'-Phosphoribosyl)-5-amino-4-imidazolecarboxamide <=> 5-Amino-4-imidazolecarboxyamide. 1-(5'-Phosphoribosyl)-5-amino-4-imidazolecarboxamide + Diphosphate <=> 5-Amino-4-imidazolecarboxyamide + 5-Phospho-alpha-D-ribose 1-diphosphate (R04378, EC 2.4.2.7). Catalysed by adenine phosphoribosyltransferase: U6N30_12260.
* Hypoxanthine => IMP. IMP + Diphosphate <=> Hypoxanthine + 5-Phospho-alpha-D-ribose 1-diphosphate (R01132, EC 2.4.2.8). Catalysed by hypoxanthine phosphoribosyltransferase: hpt (U6N30_01530).
* Adenine <=> Deoxyadenosine. Deoxyadenosine + Orthophosphate <=> Adenine + 2-Deoxy-D-ribose 1-phosphate (R02557, EC 2.4.2.1). Catalysed by purine-nucleoside phosphorylase: U6N30_24385.
* dAMP <=> dADP. ATP + dAMP <=> ADP + dADP (R01547, EC 2.7.4.3). Catalysed by adenylate kinase: U6N30_25070.
* dAMP <=> Deoxyadenosine. dAMP + H2O <=> Deoxyadenosine + Orthophosphate (R02088, EC 3.1.3.5). Catalysed by 5'-nucleotidase: U6N30_22235; 5'-nucleotidase: U6N30_22945.
* Deoxyadenosine => Deoxyinosine. Deoxyadenosine + H2O <=> Deoxyinosine + Ammonia (R02556, EC 3.5.4.4). Catalysed by adenosine deaminase: U6N30_24480.
* Deoxyinosine <=> Hypoxanthine. Deoxyinosine + Orthophosphate <=> Hypoxanthine + 2-Deoxy-D-ribose 1-phosphate (R02748, EC 2.4.2.1). Catalysed by purine-nucleoside phosphorylase: U6N30_24385.
* AMP <=> Adenine. AMP + Diphosphate <=> Adenine + 5-Phospho-alpha-D-ribose 1-diphosphate (R00190, EC 2.4.2.7). Catalysed by adenine phosphoribosyltransferase: U6N30_12260.
* Adenosine <=> AMP. ATP + Adenosine <=> ADP + AMP (R00185, EC 2.7.1.20). Catalysed by adenosine kinase: U6N30_11215.
* Adenosine <=> Adenine. Adenosine + Orthophosphate <=> Adenine + alpha-D-Ribose 1-phosphate (R01561, EC 2.4.2.1). Catalysed by purine-nucleoside phosphorylase: U6N30_24385; purine-nucleoside/S-methyl-5'-thioadenosine phosphorylase / adenosine deaminase: pgeF.
* Xanthine => Xanthosine 5'-phosphate. Xanthosine 5'-phosphate + Diphosphate <=> Xanthine + 5-Phospho-alpha-D-ribose 1-diphosphate (R02142, EC 2.4.2.8). Catalysed by hypoxanthine phosphoribosyltransferase: hpt.
* Xanthosine 5'-phosphate => Xanthosine. Xanthosine 5'-phosphate + H2O <=> Xanthosine + Orthophosphate (R02719, EC 3.1.3.5). Catalysed by 5'-nucleotidase: U6N30_22235; 5'-nucleotidase: U6N30_22945.
* Xanthosine <=> Xanthine. Xanthosine + Orthophosphate <=> Xanthine + alpha-D-Ribose 1-phosphate (R02297, EC 2.4.2.1). Catalysed by purine-nucleoside phosphorylase: U6N30_24385.
* Carbamoyl phosphate => HCO3- + Ammonia. ATP + Ammonia + HCO3- <=> ADP + Carbamoyl phosphate + H2O (R00150, EC 2.7.2.2). Catalysed by carbamate kinase: arcC (U6N30_31105).
* Guanine => GMP. GMP + Diphosphate <=> Guanine + 5-Phospho-alpha-D-ribose 1-diphosphate (R01229, EC 2.4.2.8). Catalysed by hypoxanthine phosphoribosyltransferase: hpt.
* dGTP => dGMP. dGTP + H2O <=> dGMP + Diphosphate (R01855, EC 3.6.1.-). Catalysed by XTP/dITP diphosphohydrolase: rdgB (U6N30_05855).
* dGMP <=> Deoxyguanosine. dGMP + H2O <=> Deoxyguanosine + Orthophosphate (R01968, EC 3.1.3.5). Catalysed by 5'-nucleotidase: U6N30_22235; 5'-nucleotidase: U6N30_22945.
* dGMP <=> dGDP. ATP + dGMP <=> ADP + dGDP (R02090, EC 2.7.4.8). Catalysed by guanylate kinase: U6N30_12545.
* N6-Succino-2-amino-2'-deoxyadenylate => dZMP. N6-Succino-2-amino-2'-deoxyadenylate <=> dZMP + Fumarate (R12851, EC 4.3.2.2). Catalysed by adenylosuccinate lyase: purB.
* dZMP => dZDP. dZMP + ATP <=> dZDP + ADP (R12852, EC 2.7.4.8). Catalysed by guanylate kinase: U6N30_12545.
* dZDP => dZTP. dZDP + ATP <=> dZTP + ADP (R12853, EC 2.7.4.6). Catalysed by nucleoside-diphosphate kinase: ndk.
* Deoxyguanosine <=> Guanine. Deoxyguanosine + Orthophosphate <=> Guanine + 2-Deoxy-D-ribose 1-phosphate (R01969, EC 2.4.2.1). Catalysed by purine-nucleoside phosphorylase: U6N30_24385.
* dGTP => Deoxyguanosine. dGTP + H2O <=> Deoxyguanosine + Triphosphate (R01856, EC 3.1.5.1). Catalysed by dGTPase: U6N30_14180.
* GTP => Guanosine 3'-diphosphate 5'-triphosphate. ATP + GTP <=> AMP + Guanosine 3'-diphosphate 5'-triphosphate (R00429, EC 2.7.6.5). Catalysed by GTP diphosphokinase / guanosine-3',5'-bis(diphosphate) 3'-diphosphatase: U6N30_12265.
* Guanosine 3'-diphosphate 5'-triphosphate <=> Guanosine 3',5'-bis(diphosphate). Guanosine 3'-diphosphate 5'-triphosphate + H2O <=> Guanosine 3',5'-bis(diphosphate) + Orthophosphate (R03409, EC 3.6.1.11, 3.6.1.40). Catalysed by exopolyphosphatase / guanosine-5'-triphosphate,3'-diphosphate pyrophosphatase: U6N30_02880, U6N30_25895.
* Guanosine 3',5'-bis(diphosphate) <=> GDP. Guanosine 3',5'-bis(diphosphate) + H2O <=> GDP + Diphosphate (R00336, EC 3.1.7.2). Catalysed by GTP diphosphokinase / guanosine-3',5'-bis(diphosphate) 3'-diphosphatase: U6N30_12265.
* IDP <=> ITP. ATP + IDP <=> ADP + ITP (R00722, EC 2.7.4.6). Catalysed by nucleoside-diphosphate kinase: ndk.
* ITP => IMP. ITP + H2O <=> IMP + Diphosphate (R00720, EC 3.6.1.66). Catalysed by XTP/dITP diphosphohydrolase: rdgB.
* alpha-D-Ribose 1-phosphate <=> D-Ribose 5-phosphate (R01057, EC 5.4.2.2). Catalysed by phosphoglucomutase: U6N30_29520.
* XTP => Xanthosine 5'-phosphate. XTP + H2O <=> Xanthosine 5'-phosphate + Diphosphate (R02720, EC 3.6.1.66). Catalysed by XTP/dITP diphosphohydrolase: rdgB.
* dIDP <=> dITP. ATP + dIDP <=> ADP + dITP (R03530, EC 2.7.4.6). Catalysed by nucleoside-diphosphate kinase: ndk.
* dITP => 2'-Deoxyinosine 5'-phosphate. dITP + H2O <=> 2'-Deoxyinosine 5'-phosphate + Diphosphate (R03531, EC 3.6.1.66). Catalysed by XTP/dITP diphosphohydrolase: rdgB.
* Sulfate => Adenylyl sulfate. ATP + Sulfate <=> Diphosphate + Adenylyl sulfate (R00529, EC 2.7.7.4). Catalysed by sulfate adenylyltransferase subunit 2: cysD (U6N30_00180), cysD (U6N30_26255); sulfate adenylyltransferase: cysC (U6N30_00130).

## Modules complete in this genome
* Adenine ribonucleotide biosynthesis, IMP => ADP,ATP (M00049)
* Guanine ribonucleotide biosynthesis, IMP => GDP,GTP (M00050)
* Deoxyribonucleotide biosynthesis, ADP/GDP/CDP/UDP => dATP/dGTP/dCTP/dUTP (M00053)
